L-tryptophan biosynthesis in Corallincola holothuriorum

Class: Amino-acid biosynthesis. Proteins placed by automatic annotation (unreviewed entries).

Sub-pathway: L-tryptophan from chorismate
Step 1 of 5: anthranilate synthase (EC 4.1.3.27). Genes: DU002_08705 (A0A368NIU5)
  chorismate + L-glutamine = anthranilate + pyruvate + L-glutamate + H(+) [RHEA:21732]
Step 2 of 5: anthranilate phosphoribosyltransferase (EC 2.4.2.18). Genes: trpD (DU002_08695, A0A368NK63)
  N-(5-phospho-beta-D-ribosyl)anthranilate + diphosphate = 5-phospho-alpha-D-ribose 1-diphosphate + anthranilate [RHEA:11768]
Step 4 of 5: indole-3-glycerol-phosphate synthase (EC 4.1.1.48); phosphoribosylanthranilate isomerase (EC 5.3.1.24). Genes: trpC (DU002_08690, A0A368NM18)
  1-(2-carboxyphenylamino)-1-deoxy-D-ribulose 5-phosphate + H(+) = (1S,2R)-1-C-(indol-3-yl)glycerol 3-phosphate + CO2 + H2O [RHEA:23476]
  N-(5-phospho-beta-D-ribosyl)anthranilate = 1-(2-carboxyphenylamino)-1-deoxy-D-ribulose 5-phosphate [RHEA:21540]
Step 5 of 5: tryptophan synthase (EC 4.2.1.20). Genes: trpB (DU002_11710, A0A368NHB9), trpA (DU002_08680, A0A368NIS3), trpB (DU002_08685, A0A368NJ74)
  (1S,2R)-1-C-(indol-3-yl)glycerol 3-phosphate + L-serine = D-glyceraldehyde 3-phosphate + L-tryptophan + H2O [RHEA:10532]
